Organism: Lupinus albus
Source: MapMan bin assignment (PLAZA 5.0)

Regulatory (1):
Lalb_Chr07g0178371

Biogenesis GTPase (1):
Lalb_Chr25g0287211

MapMan bin: Protein biosynthesis > organelle machinery > mitochondrial ribosome > mitochondrial ribosome-associated proteins
Identifier: 17.7.1.3
Parent bin: Protein biosynthesis > organelle machinery > mitochondrial ribosome
Child terms with annotated genes: Protein biosynthesis > organelle machinery > mitochondrial ribosome > mitochondrial ribosome-associated proteins > regulatory protein (PNM1) (1); Protein biosynthesis > organelle machinery > mitochondrial ribosome > mitochondrial ribosome-associated proteins > ribosome biogenesis GTPase (SIN2) (1)
